L-threonine biosynthesis in Xylanimonas cellulosilytica DSM 15894

Class: Amino-acid biosynthesis. Proteins placed by automatic annotation (unreviewed entries).

Sub-pathway: L-threonine from L-aspartate
Step 1 of 5: aspartate kinase (EC 2.7.2.4). Genes: Xcel_0282 (D1BUT0)
  L-aspartate + ATP = 4-phospho-L-aspartate + ADP [RHEA:23776]
Step 2 of 5: aspartate-semialdehyde dehydrogenase (EC 1.2.1.11). Genes: asd (Xcel_0283, D1BUT1)
  L-aspartate 4-semialdehyde + phosphate + NADP(+) = 4-phospho-L-aspartate + NADPH + H(+) [RHEA:24284]
Step 3 of 5: homoserine dehydrogenase (EC 1.1.1.3). Genes: Xcel_2465 (D1BWD5)
  L-homoserine + NAD(+) = L-aspartate 4-semialdehyde + NADH + H(+) [RHEA:15757]
  L-homoserine + NADP(+) = L-aspartate 4-semialdehyde + NADPH + H(+) [RHEA:15761]
Step 4 of 5: homoserine kinase (EC 2.7.1.39). Genes: thrB (Xcel_2463, D1BWD3)
  L-homoserine + ATP = O-phospho-L-homoserine + ADP + H(+) [RHEA:13985]
Step 5 of 5: threonine synthase (EC 4.2.3.1). Genes: Xcel_2464 (D1BWD4)
  O-phospho-L-homoserine + H2O = L-threonine + phosphate [RHEA:10840]
